Gluconeogenesis in Xanthomonas campestris pv. campestris str. B100

Class: Carbohydrate biosynthesis. Proteins placed by automatic annotation (unreviewed entries).

Member: pyruvate, water dikinase (EC 2.7.9.2). Genes: ppsA (XCCB100_2015, B0RSD3)
  pyruvate + ATP + H2O = phosphoenolpyruvate + AMP + phosphate + 2 H(+) [RHEA:11364]
Member: triose-phosphate isomerase (EC 5.3.1.1). Genes: tpiA (XCCB100_1631, B0RR96)
  D-glyceraldehyde 3-phosphate = dihydroxyacetone phosphate [RHEA:18585]
